# ABC transporters - Pseudaeromonas aegiceratis
KEGG pathway pagi02010
Organism: Pseudaeromonas aegiceratis (Prokaryotes > Bacteria > other Gammaproteobacteria > Pseudaeromonas)
Genes are placed on KEGG's reference pathway by orthology. The organism may not use every step.
Class: Environmental Information Processing > Membrane transport

The ATP-binding cassette (ABC) transporters form one of the largest known protein families, and are widespread in bacteria, archaea, and eukaryotes. They couple ATP hydrolysis to active transport of a wide variety of substrates such as ions, sugars, lipids, sterols, peptides, proteins, and drugs. The structure of a prokaryotic ABC transporter usually consists of three components; typically two integral membrane proteins each having six transmembrane segments, two peripheral proteins that bind and hydrolyze ATP, and a periplasmic (or lipoprotein) substrate-binding protein. Many of the genes for the three components form operons as in fact observed in many bacterial and archaeal genomes. On the other hand, in a typical eukaryotic ABC transporter, the membrane spanning protein and the ATP-binding protein are fused, forming a multi-domain protein with the membrane-spanning domain (MSD) and the nucleotide-binding domain (NBD).

Interactions and regulation (reference wiring, genes placed by orthology):
Key: -> activation, -| inhibition, => induced expression, =| repressed expression, --- binding, -+- dissociation, ..> indirect effect, -/- lost interaction, ... state change.
Orthophosphate is linked to the complex of pstB + pstA + pstC/ABHF91_06955 [pstC] + pstS/ABHF91_06910 [pstS] (relation type not given)
Nitrate/Nitrite/Cyanate is linked to the complex of ABHF91_04080 [nrtC] + ABHF91_04075 [nrtB] + ABHF91_04070 [nrtA] (relation type not given)
L-Lysine/L-Arginine/L-Ornithine is linked to the complex of ABHF91_02315 [argT] + hisQ + ABHF91_14780 [hisM] + hisP (relation type not given)
L-Histidine is linked to the complex of hisP + hisQ + ABHF91_14780 [hisM] + ABHF91_14770 [hisJ] (relation type not given)
L-Arginine is linked to the complex of ABHF91_15185 [artP] + artQ + artM + ABHF91_15180 [artI] (relation type not given)
Spermidine/Putrescine is linked to the complex of ABHF91_01580 [potA]/ABHF91_10130 [potA] + ABHF91_01585 [potB]/ABHF91_10135 [potB] + ABHF91_01590 [potC]/ABHF91_10140 [potC] + ABHF91_01595 [potD]/ABHF91_10125 [potD] (relation type not given)
Thiamine is linked to the complex of ABHF91_04240 [thiQ] + thiP + thiB (relation type not given)
Molybdate is linked to the complex of modF + modC + modB + modA (relation type not given)
L-Amino acid is linked to the complex of ABHF91_09925 [aapP] + ABHF91_09930 [aapM] + ABHF91_09935 [aapQ] + ABHF91_09940 [aapJ] (relation type not given)
Lipoprotein is linked to the complex of lolD + lolE/ABHF91_06015 [lolC_E_F] (relation type not given)
Putrescine is linked to the complex of ABHF91_16055 [potI] + potG + ABHF91_06295 [potF]/ABHF91_16070 [potF] + potH (relation type not given)
L-Arginine/L-Ornithine is linked to the complex of ABHF91_12130 [aotP] + ABHF91_12120 [aotQ] + ABHF91_12115 [aotM] + ABHF91_12125 [aotJ] (relation type not given)
Lipopolysaccharide is linked to the complex of lptB + lptG + lptF (relation type not given)
Maltose/Maltodextrin is linked to the complex of ugpC + malG + malF + malE (relation type not given)
Betaine/Choline/L-Proline is linked to the complex of proV + proW + proX (relation type not given)
Galactose oligosaccharide/Cyclomaltodextrin/Maltodextrin is linked to the complex of ugpC + ABHF91_04365 [ganQ] + ABHF91_04360 [ganP] + ABHF91_04355 [cycB] (relation type not given)
L-Valine/L-Leucine/L-Isoleucine is linked to the complex of ABHF91_01025 [livF] + livG + ABHF91_01015 [livM] + livH + ABHF91_01005 [livK] (relation type not given)
Lactose/L-Arabinose is linked to the complex of ugpC + ABHF91_08925 [lacG] + ABHF91_08930 [lacF] + ABHF91_08935 [lacE] (relation type not given)
Mannitol/D-Sorbitol is linked to ugpC (relation type not given)
D-Methionine is linked to the complex of metN + ABHF91_04920 [metI] + metQ/ABHF91_16610 [metQ] (relation type not given)
Urea is linked to the complex of urtE + urtD + urtC + urtB + urtA (relation type not given)
Oligopeptide is linked to the complex of oppF + ABHF91_10020 [oppD] + oppC + oppB + ABHF91_10035 [oppA] (relation type not given)
alpha,alpha-Trehalose/Maltose is linked to ugpC (relation type not given)
Fe(III)dicitrate is linked to the complex of ABHF91_03030 [fecB] + ABHF91_03035 [fecC] + fecE + ABHF91_03040 [fecD] (relation type not given)
Phospholipid is linked to the complex of mlaF + mlaE + ABHF91_14330 [mlaC] + mlaD + ABHF91_14325 [mlaB] (relation type not given)
Vitamin B12 is linked to the complex of ABHF91_10885 [btuD] + btuC + ABHF91_04780 [btuF] (relation type not given)
Coelichelin/Fe-enterobactin is linked to the complex of ABHF91_12625 [fagD] + ABHF91_12620 [fepD] + ABHF91_12615 [fepG] (relation type not given)
Fe(III)hydroxamate is linked to the complex of ABHF91_00475 [fhuD] + fhuB + ABHF91_00470 [fhuC] (relation type not given)
D-Glucose/D-Mannose is linked to ABHF91_00075 [gtsA] (relation type not given)
Adenosine/Inosine/Uridine is linked to the complex of ABHF91_05700 [bmpA]/ABHF91_09770 [bmpA] + ABHF91_05715 [nupC] + ABHF91_05705 [nupA] + ABHF91_05710 [nupB] (relation type not given)
L-Arabinose is linked to the complex of araG + araH + ABHF91_04845 [araF] (relation type not given)
AI-2/D-Ribose/D-Xylose is linked to ABHF91_03645 [rbsB] (relation type not given)
D-Galactofuranose is linked to the complex of ABHF91_16725 [ytfQ] + ABHF91_16730 [ytfR] + yjfF/ABHF91_16735 [ytfT] (relation type not given)
Cobalt ion is linked to the complex of cbiQ + ABHF91_07875 [cbiM] + ABHF91_07890 [cbiO] + ABHF91_07880 [cbiN] (relation type not given)
Nickel is linked to the complex of cbiQ + ABHF91_07875 [cbiM] + ABHF91_07890 [cbiO] (relation type not given)

Genes:
ABHF91_04070: CmpA/NrtA family ABC transporter substrate-binding protein [K15576]
ABHF91_04075: ABC transporter permease [K15577]
ABHF91_04080: ABC transporter ATP-binding protein [K15578; EC 7.3.2.4]
modA (ABHF91_02055): (GenBank) molybdate ABC transporter substrate-binding protein [K02020]
modA (ABHF91_02060): (GenBank) molybdate ABC transporter substrate-binding protein [K02020]
modB (ABHF91_02070): (GenBank) molybdate ABC transporter permease subunit [K02018]
modC (ABHF91_02065): (GenBank) molybdenum ABC transporter ATP-binding protein [K02017; EC 7.3.2.5]
modF (ABHF91_06735): (GenBank) molybdate ABC transporter ATP-binding protein ModF [K05776]
thiB (ABHF91_04250): (GenBank) thiamine ABC transporter substrate binding subunit [K02064]
thiP (ABHF91_04245): (GenBank) thiamine/thiamine pyrophosphate ABC transporter permease [K02063]
ABHF91_04240: ATP-binding cassette domain-containing protein [K02062; EC 7.6.2.15]
ABHF91_01595: spermidine/putrescine ABC transporter substrate-binding protein [K11069]
ABHF91_10125: PotD/PotF family extracellular solute-binding protein [K11069]
ABHF91_01590: ABC transporter permease [K11070]
ABHF91_10140: ABC transporter permease [K11070]
ABHF91_01585: ABC transporter permease [K11071]
ABHF91_10135: ABC transporter permease [K11071]
ABHF91_01580: ABC transporter ATP-binding protein [K11072; EC 7.6.2.11]
ABHF91_10130: ABC transporter ATP-binding protein [K11072; EC 7.6.2.11]
ABHF91_06295: extracellular solute-binding protein [K11073]
ABHF91_16070: extracellular solute-binding protein [K11073]
ABHF91_16055: ABC transporter permease subunit [K11074]
potH (ABHF91_16060): (GenBank) putrescine ABC transporter permease PotH [K11075]
potG (ABHF91_16065): (GenBank) putrescine ABC transporter ATP-binding subunit PotG [K11076; EC 7.6.2.16]
proX (ABHF91_04540): (GenBank) glycine betaine/L-proline ABC transporter substrate-binding protein ProX [K02002]
proW (ABHF91_04545): (GenBank) glycine betaine/L-proline ABC transporter permease ProW [K02001]
proV (ABHF91_04550): (GenBank) glycine betaine/L-proline ABC transporter ATP-binding protein ProV [K02000; EC 7.6.2.9]
malE (ABHF91_05285): (GenBank) maltose/maltodextrin ABC transporter substrate-binding protein MalE [K10108]
malF (ABHF91_05290): (GenBank) maltose ABC transporter permease MalF [K10109]
malG (ABHF91_05295): (GenBank) maltose ABC transporter permease MalG [K10110]
ugpC (ABHF91_04350): (GenBank) sn-glycerol-3-phosphate ABC transporter ATP-binding protein UgpC [K10111; EC 7.5.2.-]
ugpC (ABHF91_05300): (GenBank) sn-glycerol-3-phosphate ABC transporter ATP-binding protein UgpC [K10111; EC 7.5.2.-]
ugpC (ABHF91_15640): (GenBank) sn-glycerol-3-phosphate ABC transporter ATP-binding protein UgpC [K10111; EC 7.5.2.-]
ABHF91_04355: extracellular solute-binding protein [K15770]
ABHF91_04360: sugar ABC transporter permease [K15771]
ABHF91_04365: sugar ABC transporter permease [K15772]
ABHF91_08935: extracellular solute-binding protein [K10188]
ABHF91_08930: sugar ABC transporter permease [K10189]
ABHF91_08925: carbohydrate ABC transporter permease [K10190]
ugpC (ABHF91_08920): (GenBank) sn-glycerol-3-phosphate ABC transporter ATP-binding protein UgpC [K10191]
ABHF91_14330: phospholipid-binding protein MlaC [K07323]
mlaD (ABHF91_14335): (GenBank) outer membrane lipid asymmetry maintenance protein MlaD [K02067]
mlaE (ABHF91_14340): (GenBank) lipid asymmetry maintenance ABC transporter permease subunit MlaE [K02066]
ABHF91_14325: STAS domain-containing protein [K07122]
mlaF (ABHF91_14345): (GenBank) phospholipid ABC transporter ATP-binding protein MlaF [K02065]
ABHF91_05700: BMP family ABC transporter substrate-binding protein [K07335]
ABHF91_09770: BMP family ABC transporter substrate-binding protein [K07335]
ABHF91_05710: ABC transporter permease [K23535]
ABHF91_05715: ABC transporter permease [K23536]
ABHF91_05705: ABC transporter ATP-binding protein [K23537]
ABHF91_00075: ABC transporter substrate-binding protein [K17315]
ABHF91_03645: substrate-binding domain-containing protein [K10439]
ABHF91_04845: arabinose ABC transporter substrate-binding protein [K10537]
araH (ABHF91_04855): (GenBank) L-arabinose ABC transporter permease AraH [K10538]
araG (ABHF91_04850): (GenBank) L-arabinose ABC transporter ATP-binding protein AraG [K10539; EC 7.5.2.12]
ABHF91_16725: ABC transporter substrate-binding protein [K23508]
ABHF91_16735: ABC transporter permease [K23509]
yjfF (ABHF91_16740): (GenBank) galactofuranose ABC transporter, permease protein YjfF [K23509]
ABHF91_16730: sugar ABC transporter ATP-binding protein [K10820; EC 7.5.2.9]
ABHF91_06910: phosphate ABC transporter substrate-binding protein PstS family protein [K02040]
pstS (ABHF91_13825): (GenBank) phosphate ABC transporter substrate-binding protein PstS [K02040]
ABHF91_06955: ABC transporter permease subunit [K02037]
pstC (ABHF91_13830): (GenBank) phosphate ABC transporter permease subunit PstC [K02037]
pstA (ABHF91_06960): (GenBank) phosphate ABC transporter permease PstA [K02038]
pstA (ABHF91_13835): (GenBank) phosphate ABC transporter permease PstA [K02038]
pstB (ABHF91_06965): (GenBank) phosphate ABC transporter ATP-binding protein PstB [K02036; EC 7.3.2.1]
pstB (ABHF91_13840): (GenBank) phosphate ABC transporter ATP-binding protein PstB [K02036; EC 7.3.2.1]
ABHF91_02315: transporter substrate-binding domain-containing protein [K10013]
ABHF91_14780: ABC transporter permease [K10015]
hisQ (ABHF91_14775): (GenBank) histidine ABC transporter permease HisQ [K10016]
hisP (ABHF91_14785): (GenBank) histidine ABC transporter ATP-binding protein HisP [K10017; EC 7.4.2.1]
ABHF91_14770: ABC transporter substrate-binding protein [K10014]
ABHF91_15180: lysine/arginine/ornithine ABC transporter substrate-binding protein [K09997]
artM (ABHF91_15170): (GenBank) arginine ABC transporter permease ArtM [K09998]
artQ (ABHF91_15175): (GenBank) arginine ABC transporter permease ArtQ [K09999]
ABHF91_15185: ATP-binding cassette domain-containing protein [K10000; EC 7.4.2.1]
ABHF91_09940: amino acid ABC transporter substrate-binding protein [K09969]
ABHF91_09935: amino acid ABC transporter permease [K09970]
ABHF91_09930: amino acid ABC transporter permease [K09971]
ABHF91_09925: amino acid ABC transporter ATP-binding protein [K09972; EC 7.4.2.1]
ABHF91_12125: ABC transporter substrate-binding protein [K10022]
ABHF91_12115: ABC transporter permease [K10023]
ABHF91_12120: ABC transporter permease [K10024]
ABHF91_12130: ATP-binding cassette domain-containing protein [K10025; EC 7.4.2.1]
ABHF91_01005: branched-chain amino acid ABC transporter substrate-binding protein [K01999]
livH (ABHF91_01010): (GenBank) high-affinity branched-chain amino acid ABC transporter permease LivH [K01997]
ABHF91_01015: high-affinity branched-chain amino acid ABC transporter permease LivM [K01998]
livG (ABHF91_01020): (GenBank) high-affinity branched-chain amino acid ABC transporter ATP-binding protein LivG [K01995]
ABHF91_01025: ATP-binding cassette domain-containing protein [K01996]
metQ (ABHF91_04915): (GenBank) methionine ABC transporter substrate-binding lipoprotein MetQ [K02073]
ABHF91_16610: MetQ/NlpA family ABC transporter substrate-binding protein [K02073]
ABHF91_04920: methionine ABC transporter permease [K02072]
metN (ABHF91_04925): (GenBank) methionine ABC transporter ATP-binding protein MetN [K02071]
urtA (ABHF91_08640): (GenBank) urea ABC transporter substrate-binding protein [K11959]
urtB (ABHF91_08635): (GenBank) urea ABC transporter permease subunit UrtB [K11960]
urtC (ABHF91_08630): (GenBank) urea ABC transporter permease subunit UrtC [K11961]
urtD (ABHF91_08625): (GenBank) urea ABC transporter ATP-binding protein UrtD [K11962]
urtE (ABHF91_08620): (GenBank) urea ABC transporter ATP-binding subunit UrtE [K11963]
ABHF91_10035: ABC transporter substrate-binding protein [K15580]
oppB (ABHF91_10030): (GenBank) oligopeptide ABC transporter permease OppB [K15581]
oppC (ABHF91_10025): (GenBank) oligopeptide ABC transporter permease OppC [K15582]
ABHF91_10020: ABC transporter ATP-binding protein [K15583]
oppF (ABHF91_10015): (GenBank) murein tripeptide/oligopeptide ABC transporter ATP binding protein OppF [K10823]
ABHF91_07460: ABC transporter substrate-binding protein [K19226]
ABHF91_07455: ABC transporter permease subunit [K19227]
ABHF91_07450: ABC transporter permease subunit [K19228]
ABHF91_07445: oligopeptide/dipeptide ABC transporter ATP-binding protein [K19229]
ABHF91_07440: ATP-binding cassette domain-containing protein [K19230]
ABHF91_03030: Fe(3+) dicitrate ABC transporter substrate-binding protein [K23181]
ABHF91_03040: iron chelate uptake ABC transporter family permease subunit [K23182]
ABHF91_03035: iron chelate uptake ABC transporter family permease subunit [K23183]
fecE (ABHF91_03045): (GenBank) Fe(3+) dicitrate ABC transporter ATP-binding protein FecE [K23184; EC 7.2.2.18]
ABHF91_12625: iron-siderophore ABC transporter substrate-binding protein [K25286]
ABHF91_12620: iron ABC transporter permease [K23186]
ABHF91_12615: iron ABC transporter permease [K23187]
ABHF91_00475: ABC transporter substrate-binding protein [K23227]
fhuB (ABHF91_00480): (GenBank) Fe(3+)-hydroxamate ABC transporter permease FhuB [K23228]
ABHF91_00470: ATP-binding cassette domain-containing protein [K10829; EC 7.2.2.16]
ABHF91_04780: cobalamin-binding protein [K06858]
btuC (ABHF91_10890): (GenBank) vitamin B12 ABC transporter permease BtuC [K06073]
ABHF91_10885: ATP-binding cassette domain-containing protein [K06074; EC 7.6.2.8]
ABHF91_07880: energy-coupling factor ABC transporter substrate-binding protein [K02009]
ABHF91_07875: energy-coupling factor ABC transporter permease [K02007]
cbiQ (ABHF91_07885): (GenBank) cobalt ECF transporter T component CbiQ [K02008]
ABHF91_07890: ATP-binding cassette domain-containing protein [K02006]
ABHF91_06015: lipoprotein-releasing ABC transporter permease subunit [K09808]
lolE (ABHF91_06025): (GenBank) lipoprotein-releasing ABC transporter permease subunit LolE [K09808]
lolD (ABHF91_06020): (GenBank) lipoprotein-releasing ABC transporter ATP-binding protein LolD [K09810; EC 7.6.2.-]
lptF (ABHF91_14945): (GenBank) LPS export ABC transporter permease LptF [K07091]
lptG (ABHF91_14940): (GenBank) LPS export ABC transporter permease LptG [K11720]
lptB (ABHF91_14370): (GenBank) LPS export ABC transporter ATP-binding protein [K06861; EC 7.5.2.5]
ftsX (ABHF91_02160): (GenBank) permease-like cell division protein FtsX [K09811]
ftsE (ABHF91_02155): (GenBank) cell division ATP-binding protein FtsE [K09812]
msbA (ABHF91_06040): (GenBank) lipid
ABHF91_07270: ABC transporter transmembrane domain-containing protein [K18889]
ABHF91_07265: ATP-binding cassette domain-containing protein [K18890]
ABHF91_07420: ABC transporter ATP-binding protein [K18893]
ABHF91_05155: type I secretion system permease/ATPase [K12541]
cydC (ABHF91_12265): (GenBank) cysteine/glutathione ABC transporter ATP-binding protein/permease CydC [K16012]
cydD (ABHF91_12260): (GenBank) cysteine/glutathione ABC transporter permease/ATP-binding protein CydD [K16013]
ABHF91_11620: MacB family efflux pump subunit [K05685; EC 7.6.2.-]
ABHF91_13215: ABC transporter ATP-binding protein/permease [K02471]
